Organism: Flavobacterium limnosediminis JC2902. Proteins placed by automatic annotation (unreviewed entries).

Sub-pathway: N(2)-acetyl-L-ornithine from L-glutamate
Step 2 of 4: acetylglutamate kinase (EC 2.7.2.8). Genes: argB (FLJC2902T_24740, V6SIG9)
  N-acetyl-L-glutamate + ATP = N-acetyl-L-glutamyl 5-phosphate + ADP [RHEA:14629]

Sub-pathway: carbamoyl phosphate from bicarbonate
Step 1 of 1: carbamoyl-phosphate synthase (glutamine-hydrolyzing) (EC 6.3.5.5). Genes: carA (FLJC2902T_19960, V6SKR6)
  hydrogencarbonate + L-glutamine + 2 ATP + H2O = carbamoyl phosphate + L-glutamate + 2 ADP + phosphate + 2 H(+) [RHEA:18633]
  L-glutamine + H2O = L-glutamate + NH4(+) [RHEA:15889]

Sub-pathway: L-arginine from L-ornithine and carbamoyl phosphate
Step 3 of 3: argininosuccinate lyase (EC 4.3.2.1). Genes: argH (FLJC2902T_24720, V6SIT3)
  2-(N(omega)-L-arginino)succinate = fumarate + L-arginine [RHEA:24020]

Not placed at a step:
Member: N-succinylornithine carbamoyltransferase (EC 2.1.3.11). Genes: argF' (FLJC2902T_24750, V6SJ65)
  N(2)-succinyl-L-ornithine + carbamoyl phosphate = N(2)-succinyl-L-citrulline + phosphate + H(+) [RHEA:25884]
Other members. Genes: FLJC2902T_24780 (V6SJP7)

Pathway: L-arginine biosynthesis (amino-acid biosynthesis) in Flavobacterium limnosediminis JC2902.
